A KEGG organism pathway
Organism: Salvelinus namaycush (lake trout) (Eukaryotes > Animals > Fishes > other Teleostei) (part 1 of 2)
The steps and any description are KEGG's general ones. This genome's genes are matched to them by orthology.

Interactions and regulation (reference wiring, genes placed by orthology):
- 3',5'-Cyclic AMP activates 120048027 [RAPGEF2]/120062243 [RAPGEF2] and prkacba group (prkacba, 120019042 [PKA], 120020291 [PKA], 120039714 [PKA], 120033914 [PKA], 120055956 [PKA]).
- 120048027 [RAPGEF2]/120062243 [RAPGEF2] activates kras group (kras, rras, 120054020 [HRAS], 120066370 [HRAS], zgc:55558, 120054052 [KRAS], 120049278 [RRAS2], 120024722 [RRAS2], 120052736 [RRAS2], 120033394 [MRAS], 120051267 [MRAS], 120064247 [MRAS], 120058309 [MRAS]).
- kras group activates braf, raf1a/120061320 [RAF1] and araf/120063367 [ARAF].
- kras group is linked to map3k1/120020909 [MAP3K1] (relation type not given).
- araf/120063367 [ARAF] activates 120042460 [MAP2K1] and map2k2b group (map2k2b, 120020580 [MAP2K2], 120052438 [MAP2K2], 120054777 [MAP2K2]) by phosphorylation.
- map2k2b group phosphorylates 120042809 [ERK] group (120042809 [ERK], 120033084 [ERK], 120037194 [ERK], 120052722 [ERK]).
- 120042809 [ERK] group binds lamtor3.
- 120042809 [ERK] group phosphorylates mapta/120033944 [MAPT]/120034665 [MAPT], stmn1b group (stmn1b, 120022212 [STMN1], 120026939 [STMN1], 120047523 [STMN1], 120063397 [STMN1]), pla2g4f.1 group (pla2g4f.1, 120020039 [PLA2G4], 120030466 [PLA2G4], 120051922 [PLA2G4], 120055022 [PLA2G4]), mknk1 group (mknk1, mknk2b, 120056207 [MKNK], 120052488 [MKNK]), 120021459 [RPS6KA] group (120021459 [RPS6KA], 120023564 [RPS6KA], 120045664 [RPS6KA], 120027827 [RPS6KA], 120029857 [RPS6KA], 120050951 [RPS6KA], 120057286 [RPS6KA], 120060162 [RPS6KA]), elk1, 120025122 [ELK4]/120065157 [ELK4] and the complex of mycb group (mycb, mych, 120028045 [MYC], 120050402 [MYC], 120064987 [MYC]) + 120023545 [MAX] group (120023545 [MAX], 120024281 [MAX], 120060156 [MAX], 120060226 [MAX]).
- lamtor3 binds 120042460 [MAP2K1] and map2k2b group.
- 120042460 [MAP2K1] phosphorylates 120042809 [ERK] group.
- 120021459 [RPS6KA] group phosphorylates atf4a/atf4b/120034366 [ATF4].
- mknk1 group phosphorylates atf4a/atf4b/120034366 [ATF4].
- raf1a/120061320 [RAF1] phosphorylates 120042460 [MAP2K1] and map2k2b group.
- braf phosphorylates 120042460 [MAP2K1] and map2k2b group.
- map3k1/120020909 [MAP3K1] phosphorylates ikbkb group (ikbkb, ikbkg, 120046219 [IKBKA], 120046430 [IKBKA], 120029505 [IKBKA], 120039965 [IKBKG]), map2k4b group (map2k4b, 120039974 [MAP2K4], 120034212 [MAP2K4], 120046086 [MAP2K4]), 120042460 [MAP2K1] and map2k2b group.
- ikbkb group acts indirectly on 120048158 [NFKB1] group (120048158 [NFKB1], 120062367 [NFKB1], 120017404 [NFKB2], 120046525 [NFKB2], 120030357 [RELA], 120049602 [RELA], 120018409 [RELB], 120028279 [RELB]).
- map2k4b group binds mapk8ip3/120052154 [MAPK8IP3], 120018356 [CRK] group (120018356 [CRK], 120021245 [CRK], 120025840 [CRK], 120044371 [CRK], 120028347 [CRK], 120056896 [CRK]), flna and arrb1 group (arrb1, arrb2b, 120030609 [ARRB], 120045158 [ARRB], 120057103 [ARRB]).
- map2k4b group phosphorylates mapk10 group (mapk10, 120017495 [JNK], 120017496 [JNK], 120021529 [JNK], 120030103 [JNK], 120048203 [JNK], 120025947 [JNK], 120046176 [JNK], 120046442 [JNK]).
- mapk8ip3/120052154 [MAPK8IP3] binds map3k1/120020909 [MAP3K1].
- mapk10 group binds mapk8ip3/120052154 [MAPK8IP3] and 120018356 [CRK] group.
- mapk10 group phosphorylates fosab group (fosab, 120020236 [JUN], 120056039 [JUN], 120052552 [JUN], 120054896 [JUN], 120026472 [JUN], 120036885 [JUN], 120019412 [FOS], 120023674 [FOS], 120024158 [FOS], 120024271 [FOS], 120060304 [FOS]), 120019989 [JUND] group (120019989 [JUND], 120055803 [JUND], 120053368 [JUND], 120054423 [JUND]), elk1 and tp53/120030359 [TP53]/120049611 [TP53].
- mapk10 group inhibits 120022776 [NFATC1] group (120022776 [NFATC1], 120031237 [NFATC1], 120026743 [NFATC1], 120047116 [NFATC1]) and 120048266 [NFATC3] group (120048266 [NFATC3], 120025379 [NFATC3], 120054141 [NFATC3], 120066325 [NFATC3]) by phosphorylation.
- prkacba group phosphorylates 120058606 [RAP1A] group (120058606 [RAP1A], 120065036 [RAP1A], 120059240 [RAP1A], 120061134 [RAP1A], 120050139 [RAP1B]).
- 120058606 [RAP1A] group activates braf.
- Diacylglycerol activates 120032664 [PRKCA] group (120032664 [PRKCA], 120065642 [PRKCA], 120042471 [PRKCB], 120036642 [PRKCG]) and prkacba group.
- 120032664 [PRKCA] group phosphorylates kras group and raf1a/120061320 [RAF1].
- cacna1ba group (cacna1ba, cacna1c, cacna1g, cacna2d3a, cacnb3a, cacnb3b, cacng1b, cacng4b, 120023380 [CACNA1A], 120023395 [CACNA1A], 120034271 [CACNA1A], 120021376 [CACNA1B], 120025510 [CACNA1B], 120063162 [CACNA1D], 120065363 [CACNA1D], 120059461 [CACNA1D], 120061615 [CACNA1D], 120020661 [CACNA1E], 120052069 [CACNA1E], 120054257 [CACNA1E], 120055320 [CACNA1E], 120061553 [CACNA1F], 120041637 [CACNA1I], 120044082 [CACNA1I], 120037668 [CACNA1I], 120021753 [CACNA1S], 120064811 [CACNA1S], 120060984 [CACNA1S], 120031842 [CACNA2D1], 120050077 [CACNA2D1], 120053242 [CACNA2D1], 120065854 [CACNA2D1], 120020369 [CACNA2D2], 120021849 [CACNA2D2], 120021859 [CACNA2D2], 120065592 [CACNA2D2], 120021818 [CACNA2D3], 120064821 [CACNA2D3], 120051824 [CACNA2D4], 120066590 [CACNA2D4], 120044523 [CACNB1], 120034351 [CACNB1], 120027642 [CACNB2], 120051157 [CACNB2], 120050549 [CACNB4], 120050568 [CACNB4], 120063766 [CACNB4], 120057914 [CACNB4], 120022592 [CACNG1], 120032395 [CACNG1], 120044647 [CACNG2], 120034605 [CACNG2], 120042474 [CACNG3], 120042772 [CACNG3], 120032361 [CACNG4], 120027277 [CACNG4], 120040628 [CACNG5], 120032372 [CACNG5], 120027286 [CACNG5], 120034035 [CACNG5], 120022347 [CACNG6], 120026782 [CACNG6], 120022725 [CACNG7], 120026907 [CACNG7], 120047773 [CACNG7], 120022068 [CACNG8], 120026823 [CACNG8], 120047712 [CACNG8], 120047774 [CACNG8]) is linked to rasgrf2b group (rasgrf2b, 120053231 [RASGRF1], 120065846 [RASGRF1], 120026513 [RASGRF2], 120044975 [RASGRF2]) and rasgrp2 group (rasgrp2, 120023444 [RASGRP1], 120060220 [RASGRP1], 120030628 [RASGRP2], 120049216 [RASGRP2], 120017621 [RASGRP3], 120045625 [RASGRP3]) via Calcium cation.
- rasgrp2 group activates kras group.
- rasgrf2b group activates kras group.
- tgfa group (tgfa, fgf8a, fgf7, fgf20a, fgf18a, fgf20b, fgf21, ntf3, igf2b, pdgfc, kitlga, vegfba, pgfb, vegfd, hgfa, angpt1, angpt2a, gdnfa, nrtn, 120061877 [EGF], 120021555 [TGFA], 120053525 [EREG], 120047375 [FGF1], 120056452 [FGF1], 120048001 [FGF2], 120062265 [FGF2], 120023180 [FGF], 120049095 [FGF], 120024689 [FGF], 120041990 [FGF], 120042218 [FGF], 120025076 [FGF], 120032082 [FGF], 120032924 [FGF], 120044229 [FGF], 120026499 [FGF], 120045864 [FGF], 120045983 [FGF], 120036189 [FGF], 120038216 [FGF], 120047427 [FGF], 120062704 [FGF], 120062925 [FGF], 120062947 [FGF], 120057528 [FGF], 120051777 [FGF], 120052032 [FGF], 120052179 [FGF], 120065783 [FGF], 120065788 [FGF], 120053534 [FGF], 120053536 [FGF], 120053848 [FGF], 120054107 [FGF], 120055189 [FGF], 120061885 [FGF], 120061898 [FGF], 120045973 [FGF19], 120049094 [FGF23], 120049360 [FGF23], 120042004 [FGF23], 120031911 [FGF23], 120031922 [FGF23], 120054106 [FGF23], 120039573 [NGFB], 120024336 [NGFB], 120064924 [NGFB], 120061462 [NGFB], 120025232 [BDNF], 120036154 [BDNF], 120044421 [INS], 120046921 [INS], 120062047 [INS], 120056420 [INS], 120031740 [IGF1], 120049944 [IGF1], 120042520 [PDGFA], 120032526 [PDGFA], 120032527 [PDGFA], 120036319 [PDGFA], 120032626 [PDGFB], 120061873 [PDGFC_D], 120026095 [CSF1], 120019024 [VEGFA], 120030848 [VEGFA], 120048255 [VEGFA], 120024517 [VEGFA], 120062443 [VEGFA], 120023936 [PGF], 120059887 [PGF], 120035094 [VEGFC_D], 120057607 [VEGFC_D], 120051992 [VEGFC_D], 120031931 [HGF], 120053977 [HGF], 120066298 [HGF], 120022754 [ANGPT1], 120047339 [ANGPT1], 120021988 [ANGPT2], 120029386 [ANGPT2], 120022616 [EFNA], 120022415 [EFNA], 120021911 [EFNA], 120039355 [EFNA], 120043065 [EFNA], 120025528 [EFNA], si:dkey-246i14.3, 120033253 [EFNA], 120026750 [EFNA], 120027291 [EFNA], 120047781 [EFNA], 120062749 [EFNA], 120050809 [EFNA], 120053918 [EFNA], 120055120 [EFNA], 120055156 [EFNA], 120044236 [GDNF], 120053636 [GDNF], 120053173 [NRTN], 120019894 [ARTN], 120054342 [ARTN], 120055498 [ARTN], 120032467 [PSPN], 120032468 [PSPN]) activates erbb2 group (erbb2, fgfr1b, fgfr1a, nradd, ntrk2a, insrb, igf1ra, pdgfra, kitb, kita, flt3, kdr, met, tek, epha2b, ret, 120020248 [EGFR], 120028154 [EGFR], 120055996 [EGFR], 120051015 [EGFR], 120059115 [ERBB3], 120065194 [ERBB3], 120061027 [ERBB3], 120061323 [ERBB3], 120050848 [ERBB4], 120063924 [ERBB4], 120057804 [ERBB4], 120025797 [FGFR1], 120066669 [FGFR1], 120017472 [FGFR2], 120046432 [FGFR2], 120030600 [FGFR4], 120057032 [FGFR4], 120042766 [NGFR], 120034288 [NGFR], 120048389 [NTRK1], 120031620 [NTRK1], 120025623 [NTRK2], 120044794 [NTRK2], 120063544 [NTRK2], 120020095 [INSR], 120056144 [INSR], 120052701 [INSR], 120053452 [IGF1R], 120054283 [PDGFRA], 120048189 [PDGFRB], 120062390 [PDGFRB], 120057342 [PDGFRB], 120021110 [CSF1R], 120047076 [CSF1R], 120062391 [CSF1R], 120056654 [CSF1R], 120054924 [KIT], 120050607 [FLT3], 120046992 [FLT1], 120062328 [FLT1], 120050608 [FLT1], 120041135 [MET], 120026142 [TEK], 120065048 [EPHA2], 120058928 [EPHA2], 120059286 [EPHA2], 120045844 [RET]).
- gna12a group (gna12a, gng12b, gng12a, 120020511 [GNG12], 120041236 [GNG12], 120042049 [GNG12], 120051882 [GNG12]) activates 120018294 [RASA2]/120028709 [RASA2].
- 120018294 [RASA2]/120028709 [RASA2] inhibits kras group.
- sos2/120032369 [SOS]/120065085 [SOS] binds 120032581 [GRB2] group (120032581 [GRB2], 120033929 [GRB2], 120039012 [GRB2], 120066644 [GRB2]).
- sos2/120032369 [SOS]/120065085 [SOS] activates kras group.
- 120032581 [GRB2] group binds erbb2 group.
- 120018118 [NF1]/120057192 [NF1] inhibits kras group.
- rasa1a/120047874 [RASA1] inhibits kras group.
- 120051694 [PTPN5] group (120051694 [PTPN5], 120066574 [PTPN5], 120058922 [PTPN7], 120060797 [PTPN7], 120045526 [DUSP3], 120029695 [DUSP3], 120052159 [DUSP3]) inhibits 120042809 [ERK] group by dephosphorylation.
- dusp1 group (dusp1, dusp16, dusp5, dusp2, dusp8a, dusp6, 120047837 [DUSP1], 120040140 [DUSP2S], 120025863 [DUSP2S], 120044985 [DUSP2S], 120058246 [DUSP2S], 120052369 [DUSP2S], si:ch211-195b15.8, 120059494 [DUSP2S], 120061316 [DUSP2S], 120054157 [DUSP6], 120019554 [DUSP10], 120024503 [DUSP10]) inhibits 120042809 [ERK] group by dephosphorylation.
- hspa1b group (hspa1b, 120018166 [HSPA1_6_8], 120031350 [HSPA1_6_8], 120033976 [HSPA1_6_8], 120033986 [HSPA1_6_8], 120033995 [HSPA1_6_8], 120034006 [HSPA1_6_8], 120034017 [HSPA1_6_8], 120034028 [HSPA1_6_8], 120034038 [HSPA1_6_8], 120034045 [HSPA1_6_8], 120034050 [HSPA1_6_8], 120034057 [HSPA1_6_8], 120035777 [HSPA1_6_8], 120028757 [HSPA1_6_8], 120056977 [HSPA1_6_8]) inhibits mapk10 group.
- 120021106 [PPP3C] group (120021106 [PPP3C], 120030311 [PPP3C], 120040599 [PPP3C], 120025674 [PPP3C], 120044980 [PPP3C], 120047390 [PPP3C], 120062153 [PPP3C], 120049598 [PPP3C], 120063358 [PPP3C], 120057586 [PPP3C], 120030074 [PPP3R], 120032996 [PPP3R], 120046079 [PPP3R], 120065389 [PPP3R]) dephosphorylates 120022776 [NFATC1] group and 120048266 [NFATC3] group.
- The complex of 120017476 [SRF] group (120017476 [SRF], 120032800 [SRF], 120046439 [SRF], 120065022 [SRF]) + 120025122 [ELK4]/120065157 [ELK4] + elk1 induces expression of 120019412 [FOS] group (fosab, 120019412 [FOS], 120023674 [FOS], 120024158 [FOS], 120024271 [FOS], 120060304 [FOS]).
- 120017476 [SRF] group binds elk1 and 120025122 [ELK4]/120065157 [ELK4].
- rac3b group (rac3b, 120030096 [RAC1], 120040646 [RAC1], 120040650 [RAC1], 120046821 [RAC1], 120022191 [CDC42], 120048613 [CDC42], 120048723 [CDC42], 120027141 [CDC42], 120065151 [CDC42], 120059210 [CDC42], 120060785 [CDC42], 120061169 [CDC42], 120032580 [RAC2], 120044645 [RAC2], 120034160 [RAC2], 120042789 [RAC3], 120044712 [RAC3], 120045718 [RAC3]) activates map3k1/120020909 [MAP3K1] and pak2b group (pak2b, 120018241 [PAK1], 120028675 [PAK1], 120035285 [PAK2], 120052497 [PAK2]).
- pak2b group phosphorylates 120033319 [MAP3K2] group (120033319 [MAP3K2], 120051283 [MAP3K2], 120044068 [MAP3K3], 120034406 [MAP3K3]).
- map4k4 group (map4k4, si:zfos-2326c3.2, 120062551 [MAP4K4], 120051330 [MAP4K4], 120064272 [MAP4K4]) phosphorylates map3k1/120020909 [MAP3K1].
- map4k3a/120017719 [MAP4K3]/120046614 [MAP4K3] phosphorylates map3k1/120020909 [MAP3K1].
- map3k9 group (map3k9, map3k21, 120018414 [MAP3K10], 120029063 [MAP3K10], 120046847 [MLK4]) phosphorylates 120039715 [MAP2K7]/120066408 [MAP2K7].
- 120039715 [MAP2K7]/120066408 [MAP2K7] binds mapk8ip3/120052154 [MAPK8IP3].
- 120039715 [MAP2K7]/120066408 [MAP2K7] phosphorylates mapk10 group.
- 120027948 [MAP3K8]/120050434 [MAP3K8] phosphorylates 120034417 [MAP3K14]/120036304 [MAP3K14], ikbkb group, 120042460 [MAP2K1] and map2k2b group.
- 120034417 [MAP3K14]/120036304 [MAP3K14] acts indirectly on 120048158 [NFKB1] group.
- 120034417 [MAP3K14]/120036304 [MAP3K14] phosphorylates ikbkb group.
- ppm1aa group (ppm1aa, ppm1ab, ppm1nb, 120018880 [PPM1A], 120044283 [PPM1A], 120029078 [PPM1A], 120060341 [PPM1A]) inhibits map2k6/120043801 [MAP2K6]/120029867 [MAP2K6], 120039715 [MAP2K7]/120066408 [MAP2K7] and map2k4b group by dephosphorylation.
- map2k6/120043801 [MAP2K6]/120029867 [MAP2K6] phosphorylates mapk13 group (mapk13, mapk12a, 120031745 [P38], 120031746 [P38], 120049930 [P38], 120049931 [P38], 120057678 [P38], 120058796 [P38], 120065006 [P38], 120059107 [P38], 120066420 [P38], 120060612 [P38], 120060986 [P38]).
- mapk13 group phosphorylates atf2, elk1, tp53/120030359 [TP53]/120049611 [TP53], 120025122 [ELK4]/120065157 [ELK4], 120058213 [DDIT3]/120064996 [DDIT3], 120023545 [MAX] group, mef2cb group (mef2cb, 120021331 [MEF2C], 120048122 [MEF2C], 120025500 [MEF2C]), 120046043 [MAPKAPK5]/120063026 [MAPKAPK5], 120059520 [MAPKAPK2] group (120059520 [MAPKAPK2], 120061372 [MAPKAPK2], 120065083 [MAPKAPK3], 120065209 [MAPKAPK3], 120060471 [MAPKAPK3], 120061422 [MAPKAPK3]), rps6ka5 group (rps6ka5, 120023023 [RPS6KA5], 120021364 [RPS6KA4], 120057254 [RPS6KA4]) and cdc25b/120038953 [CDC25B].
- rps6ka5 group phosphorylates atf4a/atf4b/120034366 [ATF4].
- 120059520 [MAPKAPK2] group phosphorylates 120018547 [HSPB1] group (120018547 [HSPB1], 120032670 [HSPB1], 120026118 [HSPB1], 120045029 [HSPB1], 120056804 [HSPB1]) and atf4a/atf4b/120034366 [ATF4].
- 120046043 [MAPKAPK5]/120063026 [MAPKAPK5] phosphorylates 120018547 [HSPB1] group.
- mapk8ip1b group (mapk8ip1b, mapk8ip1a, 120065885 [MAPK8IP1], 120020879 [MAPK8IP2], 120053241 [MAPK8IP2]) binds mapk10 group, 120039715 [MAP2K7]/120066408 [MAP2K7] and 120030570 [MAP3K11]/120049599 [MAP3K11].
- 120030570 [MAP3K11]/120049599 [MAP3K11] binds mapk8ip3/120052154 [MAPK8IP3].
- 120030570 [MAP3K11]/120049599 [MAP3K11] phosphorylates 120039715 [MAP2K7]/120066408 [MAP2K7].
- dusp16 group (dusp16, dusp5, dusp2, dusp8a, 120040140 [DUSP2S], 120025863 [DUSP2S], 120044985 [DUSP2S], 120058246 [DUSP2S], 120052369 [DUSP2S], si:ch211-195b15.8, 120059494 [DUSP2S], 120061316 [DUSP2S], 120019554 [DUSP10], 120024503 [DUSP10]) inhibits mapk10 group and mapk13 group by dephosphorylation.
- 120018783 [MECOM]/120028738 [MECOM] inhibits mapk10 group.
- tnfa/120027290 [TNF]/120031280 [TNF] activates 120048603 [TNFRSF1A]/120048707 [TNFRSF1A].
- 120048603 [TNFRSF1A]/120048707 [TNFRSF1A] is linked to 120025171 [TRADD]/120047474 [TRADD] (relation type not given).
- 120025171 [TRADD]/120047474 [TRADD] activates 120021709 [TRAF2] group (120021709 [TRAF2], 120021774 [TRAF2], 120025680 [TRAF2], 120025896 [TRAF2], 120055078 [TRAF2]).
- 120025171 [TRADD]/120047474 [TRADD] indirectly activates casp3b group (casp3b, casp3a, 120040359 [CASP3], 120035095 [CASP3]).
- casp3b group activates stk3/120064966 [STK4], pak2b group and map3k1/120020909 [MAP3K1].
- 120021709 [TRAF2] group activates 120021585 [MAP4K2] group (120021585 [MAP4K2], 120030616 [MAP4K2], 120049588 [MAP4K2], 120057341 [MAP4K2]), 120019685 [MAP3K5] group (120019685 [MAP3K5], 120024017 [MAP3K5], 120048328 [MAP3K5], 120031096 [MAP3K5]), map3k1/120020909 [MAP3K1] and 120032447 [MAP3K7IP1].
- 120032447 [MAP3K7IP1] activates 120019658 [MAP3K7] group (120019658 [MAP3K7], 120023627 [MAP3K7], 120024287 [MAP3K7], 120059771 [MAP3K7]).
- 120019658 [MAP3K7] group phosphorylates 120034417 [MAP3K14]/120036304 [MAP3K14], ikbkb group, map2k6/120043801 [MAP2K6]/120029867 [MAP2K6] and nlk2 group (nlk2, 120018106 [NLK], 120033006 [NLK], 120052706 [NLK]).
- 120019685 [MAP3K5] group phosphorylates map2k6/120043801 [MAP2K6]/120029867 [MAP2K6].
- il1b group (il1b, 120021395 [IL1B], 120062835 [IL1B], 120055353 [IL1B]) activates 120057936 [IL1R1]/120028321 [IL1RAP].
- 120057936 [IL1R1]/120028321 [IL1RAP] activates myd88.
- myd88 activates irak1/120066164 [IRAK4].
- faslg group (faslg, 120046999 [TNFSF6], 120062108 [TNFSF6], 120054895 [TNFSF6]) activates 120017657 [TNFRSF6]/120045631 [TNFRSF6].
- 120017657 [TNFRSF6]/120045631 [TNFRSF6] activates 120022705 [DAXX]/120027430 [DAXX].
- 120022705 [DAXX]/120027430 [DAXX] activates 120019685 [MAP3K5] group.
- tgfb1a group (tgfb1a, tgfb5, 120021386 [TGFB1], 120056617 [TGFB1], 120031484 [TGFB2], 120047527 [TGFB2], 120062054 [TGFB2], 120023224 [TGFB3], 120019489 [TGFB3], 120040181 [TGFB3], 120060301 [TGFB3]) activates tgfbr2l group (tgfbr2l, tgfbr1b, 120022652 [TGFBR2], 120027347 [TGFBR2], 120063757 [TGFBR2], 120020326 [TGFBR1], 120028096 [TGFBR1], 120055556 [TGFBR1]).
- tgfbr2l group activates 120022705 [DAXX]/120027430 [DAXX].
- map3k12 group (map3k12, map3k13, 120020134 [MAP3K12], 120065563 [MAP3K12], 120061623 [MAP3K12]) phosphorylates 120039715 [MAP2K7]/120066408 [MAP2K7].
- 120020183 [ZAK]/120058253 [ZAK]/120064386 [ZAK] phosphorylates 120039715 [MAP2K7]/120066408 [MAP2K7].
- akt2 group (akt2, akt3a, 120023179 [AKT], 120019020 [AKT], 120021584 [AKT], 120023915 [AKT], 120033010 [AKT], 120028361 [AKT], 120057353 [AKT], 120065545 [AKT], 120060247 [AKT]) inhibits 120019685 [MAP3K5] group and map2k4b group by phosphorylation.
- 120051694 [PTPN5] group inhibits mapk10 group and mapk13 group by dephosphorylation.
- gadd45ab group (gadd45ab, gadd45aa, 120020508 [GADD45], 120021704 [GADD45], 120021736 [GADD45], 120042825 [GADD45], 120025527 [GADD45], 120026357 [GADD45], 120062802 [GADD45], 120051883 [GADD45], 120053376 [GADD45], 120054420 [GADD45]) activates map3k4/120041312 [MAP3K4].
- map3k4/120041312 [MAP3K4] activates map2k6/120043801 [MAP2K6]/120029867 [MAP2K6] by phosphorylation.
- 120019676 [MAP3K7IP2]/120024108 [MAP3K7IP2] activates 120019658 [MAP3K7] group.
- taok3a group (taok3a, taok2b, 120018182 [TAO], 120021131 [TAO], 120032847 [TAO], 120026117 [TAO], 120045028 [TAO], 120028232 [TAO], 120062946 [TAO], 120063407 [TAO], 120052704 [TAO]) activates map2k6/120043801 [MAP2K6]/120029867 [MAP2K6] by phosphorylation.
- ppm1ba group (ppm1ba, 120046121 [PPM1B], 120046809 [PPM1B], 120030013 [PPM1B]) inhibits 120019658 [MAP3K7] group by dephosphorylation.
- ppp5c/120018901 [PPP5C] inhibits 120019685 [MAP3K5] group by dephosphorylation.
- 120024738 [MAP2K5]/120024759 [MAP2K5] phosphorylates mapk7.
- mapk7 phosphorylates 120062345 [NR4A1]/120065235 [NR4A1]/120061245 [NR4A1].

Genes:
- 120023380: voltage-dependent P/Q-type calcium channel subunit alpha-1A-like [K04344]
- 120023395: voltage-dependent P/Q-type calcium channel subunit alpha-1A-like [K04344]
- 120034271: voltage-dependent P/Q-type calcium channel subunit alpha-1A-like [K04344]
- 120021376: voltage-dependent N-type calcium channel subunit alpha-1B-like [K04849]
- 120025510: voltage-dependent N-type calcium channel subunit alpha-1B-like [K04849]
- cacna1ba (120063571): calcium channel, voltage-dependent, N type, alpha 1B subunit, a [K04849]
- cacna1c (120032122): voltage-dependent L-type calcium channel subunit alpha-1C [K04850]
- 120063162: voltage-dependent L-type calcium channel subunit alpha-1D-like [K04851]
- 120065363: voltage-dependent L-type calcium channel subunit alpha-1D-like [K04851]
- 120059461: voltage-dependent L-type calcium channel subunit alpha-1D-like isoform X1 [K04851]
- 120061615: voltage-dependent L-type calcium channel subunit alpha-1D-like [K04851]
- 120020661: voltage-dependent R-type calcium channel subunit alpha-1E-like [K04852]
- 120052069: voltage-dependent R-type calcium channel subunit alpha-1E-like [K04852]
- 120054257: LOW QUALITY PROTEIN: voltage-dependent R-type calcium channel subunit alpha-1E-like [K04852]
- 120055320: voltage-dependent R-type calcium channel subunit alpha-1E-like [K04852]
- 120061553: voltage-dependent L-type calcium channel subunit alpha-1D-like [K04853]
- cacna1g (120029650): voltage-dependent T-type calcium channel subunit alpha-1G [K04854]
- 120041637: voltage-dependent T-type calcium channel subunit alpha-1I-like [K04856]
- 120044082: voltage-dependent T-type calcium channel subunit alpha-1I-like [K04856]
- 120037668: voltage-dependent T-type calcium channel subunit alpha-1I-like [K04856]
- 120021753: dihydropyridine-sensitive L-type skeletal muscle calcium channel subunit alpha-1-like [K04857]
- 120064811: dihydropyridine-sensitive L-type skeletal muscle calcium channel subunit alpha-1-like [K04857]
- 120060984: dihydropyridine-sensitive L-type skeletal muscle calcium channel subunit alpha-1-like [K04857]
- 120031842: voltage-dependent calcium channel subunit alpha-2/delta-1-like [K04858]
- 120050077: voltage-dependent calcium channel subunit alpha-2/delta-1-like [K04858]
- 120053242: voltage-dependent calcium channel subunit alpha-2/delta-1 [K04858]
- 120065854: voltage-dependent calcium channel subunit alpha-2/delta-1-like [K04858]
- 120020369: voltage-dependent calcium channel subunit alpha-2/delta-2-like [K04859]
- 120021849: voltage-dependent calcium channel subunit alpha-2/delta-2-like [K04859]
- 120021859: voltage-dependent calcium channel subunit alpha-2/delta-2-like [K04859]
- 120065592: voltage-dependent calcium channel subunit alpha-2/delta-2-like [K04859]
- 120021818: voltage-dependent calcium channel subunit alpha-2/delta-3-like [K04860]
- 120064821: voltage-dependent calcium channel subunit alpha-2/delta-3-like [K04860]
- cacna2d3a (120061676): voltage-dependent calcium channel subunit alpha-2/delta-3 [K04860]
- 120051824: voltage-dependent calcium channel subunit alpha-2/delta-4-like [K04861]
- 120066590: voltage-dependent calcium channel subunit alpha-2/delta-4-like [K04861]
- 120044523: voltage-dependent L-type calcium channel subunit beta-1-like [K04862]
- 120034351: voltage-dependent L-type calcium channel subunit beta-1-like [K04862]
- 120027642: voltage-dependent L-type calcium channel subunit beta-2-like [K04863]
- 120051157: voltage-dependent L-type calcium channel subunit beta-2-like isoform X1 [K04863]
- cacnb3a (120058983): voltage-dependent L-type calcium channel subunit beta-3a [K04864]
- cacnb3b (120060958): voltage-dependent L-type calcium channel subunit beta-4 [K04864]
- 120050549: voltage-dependent L-type calcium channel subunit beta-4-like isoform X1 [K04865]
- 120050568: voltage-dependent L-type calcium channel subunit beta-4-like isoform X1 [K04865]
- 120063766: voltage-dependent L-type calcium channel subunit beta-4-like isoform X1 [K04865]
- 120057914: LOW QUALITY PROTEIN: voltage-dependent L-type calcium channel subunit beta-4-like [K04865]
- 120022592: voltage-dependent calcium channel gamma-1 subunit-like [K04866]
- 120032395: voltage-dependent calcium channel gamma-1 subunit-like [K04866]
- cacng1b (120044133): voltage-dependent calcium channel gamma-1 subunit [K04866]
- 120044647: voltage-dependent calcium channel gamma-2 subunit-like [K04867]
- 120034605: voltage-dependent calcium channel gamma-2 subunit [K04867]
- 120042474: voltage-dependent calcium channel gamma-3 subunit-like [K04868]
- 120042772: voltage-dependent calcium channel gamma-3 subunit-like [K04868]
- 120032361: voltage-dependent calcium channel gamma-4 subunit-like [K04869]
- cacng4b (120044717): calcium channel, voltage-dependent, gamma subunit 4b [K04869]
- 120027277: voltage-dependent calcium channel gamma-4 subunit-like [K04869]
- 120040628: voltage-dependent calcium channel gamma-5 subunit [K04870]
- 120032372: voltage-dependent calcium channel gamma-5 subunit-like [K04870]
- 120027286: voltage-dependent calcium channel gamma-5 subunit-like isoform X1 [K04870]
- 120034035: voltage-dependent calcium channel gamma-5 subunit [K04870]
- 120022347: voltage-dependent calcium channel gamma-6 subunit-like [K04871]
- 120026782: voltage-dependent calcium channel gamma-6 subunit-like [K04871]
- 120022725: voltage-dependent calcium channel gamma-7 subunit-like [K04872]
- 120026907: voltage-dependent calcium channel gamma-7 subunit-like [K04872]
- 120047773: voltage-dependent calcium channel gamma-7 subunit-like [K04872]
- 120022068: voltage-dependent calcium channel gamma-4 subunit-like [K04873]
- 120026823: voltage-dependent calcium channel gamma-4 subunit-like [K04873]
- 120047712: voltage-dependent calcium channel gamma-4 subunit-like [K04873]
- 120047774: voltage-dependent calcium channel gamma-4 subunit-like [K04873]
- 120019042: cAMP-dependent protein kinase catalytic subunit alpha-like isoform X1 [K04345; EC 2.7.11.11]
- 120020291: cAMP-dependent protein kinase catalytic subunit beta-like [K04345; EC 2.7.11.11]
- 120039714: cAMP-dependent protein kinase catalytic subunit alpha isoform X1 [K04345; EC 2.7.11.11]
- 120033914: cAMP-dependent protein kinase catalytic subunit alpha [K04345; EC 2.7.11.11]
- 120055956: cAMP-dependent protein kinase catalytic subunit beta [K04345; EC 2.7.11.11]
- prkacba (120054595): protein kinase, cAMP-dependent, catalytic, beta a isoform X1 [K04345; EC 2.7.11.11]
- 120032664: protein kinase C alpha type-like [K02677; EC 2.7.11.13]
- 120065642: protein kinase C alpha type [K02677; EC 2.7.11.13]
- 120042471: protein kinase C beta type [K19662; EC 2.7.11.13]
- 120036642: protein kinase C alpha type-like [K19663; EC 2.7.11.13]
- gna12a (120035391): guanine nucleotide-binding protein subunit alpha-12a [K04346]
- 120020511: guanine nucleotide-binding protein G(I)/G(S)/G(O) subunit gamma-12-like [K04347]
- 120041236: guanine nucleotide-binding protein G(I)/G(S)/G(O) subunit gamma-12-like [K04347]
- 120042049: guanine nucleotide-binding protein G(I)/G(S)/G(O) subunit gamma-12-like [K04347]
- 120051882: guanine nucleotide-binding protein G(I)/G(S)/G(O) subunit gamma-12-like [K04347]
- gng12b (120054543): guanine nucleotide-binding protein G(I)/G(S)/G(O) subunit gamma-12 [K04347]
- gng12a (120055493): guanine nucleotide-binding protein G(I)/G(S)/G(O) subunit gamma-12a [K04347]
- 120021106: serine/threonine-protein phosphatase 2B catalytic subunit alpha isoform-like [K04348; EC 3.1.3.16]
- 120030311: serine/threonine-protein phosphatase 2B catalytic subunit alpha isoform-like [K04348; EC 3.1.3.16]
- 120040599: serine/threonine-protein phosphatase 2B catalytic subunit gamma isoform-like isoform X1 [K04348; EC 3.1.3.16]
- 120025674: serine/threonine-protein phosphatase 2B catalytic subunit gamma isoform-like isoform X1 [K04348; EC 3.1.3.16]
- 120044980: serine/threonine-protein phosphatase 2B catalytic subunit gamma isoform-like isoform X1 [K04348; EC 3.1.3.16]
- 120047390: serine/threonine-protein phosphatase 2B catalytic subunit alpha isoform-like [K04348; EC 3.1.3.16]
- 120062153: serine/threonine-protein phosphatase 2B catalytic subunit alpha isoform-like [K04348; EC 3.1.3.16]
- 120049598: serine/threonine-protein phosphatase 2B catalytic subunit alpha isoform [K04348; EC 3.1.3.16]
- 120063358: serine/threonine-protein phosphatase 2B catalytic subunit gamma isoform-like isoform X1 [K04348; EC 3.1.3.16]
- 120057586: serine/threonine-protein phosphatase 2B catalytic subunit alpha isoform-like [K04348; EC 3.1.3.16]
- 120030074: calcineurin subunit B type 1-like [K06268]
- 120032996: calcineurin subunit B type 1 [K06268]
- 120046079: calcineurin subunit B type 1-like [K06268]
- 120065389: calcineurin subunit B type 1 [K06268]
- 120053231: ras-specific guanine nucleotide-releasing factor 1-like [K04349]
- 120065846: ras-specific guanine nucleotide-releasing factor 1 [K04349]
- rasgrf2b (120044158): ras-specific guanine nucleotide-releasing factor 2 [K12326]
- 120026513: ras-specific guanine nucleotide-releasing factor 2-like [K12326]
- 120044975: ras-specific guanine nucleotide-releasing factor 2-like isoform X1 [K12326]
- 120023444: RAS guanyl-releasing protein 1-like [K04350]
- 120060220: RAS guanyl-releasing protein 1-like [K04350]
- rasgrp2 (120021813): RAS guanyl-releasing protein 2 [K12361]
- 120030628: RAS guanyl-releasing protein 2-like [K12361]
- 120049216: RAS guanyl-releasing protein 2-like [K12361]
- 120017621: ras guanyl-releasing protein 3-like [K12362]
- 120045625: ras guanyl-releasing protein 3-like [K12362]
- 120048027: rap guanine nucleotide exchange factor 2-like [K08018]
- 120062243: rap guanine nucleotide exchange factor 2-like [K08018]
- 120018118: neurofibromin-like [K08052]
- 120057192: neurofibromin [K08052]
- 120047874: ras GTPase-activating protein 1-like isoform X1 [K04352]
- rasa1a (120063054): ras GTPase-activating protein 1 isoform X1 [K04352]
- 120018294: ras GTPase-activating protein 2-like [K08053]
- 120028709: ras GTPase-activating protein 2-like [K08053]
- 120058606: ras-related protein Rap-1A-like [K04353]
- 120065036: ras-related protein Rap-1A-like [K04353]
- 120059240: ras-related protein Rap-1A-like [K04353]
- 120061134: ras-related protein O-Krev isoform X1 [K04353]
- 120050139: ras-related protein Rap-1b [K07836]
- 120061877: pro-epidermal growth factor-like [K04357]
- 120021555: protransforming growth factor alpha-like [K08774]
- tgfa (120064795): protransforming growth factor alpha [K08774]
- 120053525: LOW QUALITY PROTEIN: proepiregulin-like [K09784]
- 120047375: putative fibroblast growth factor 1 [K18496]
- 120056452: putative fibroblast growth factor 1 [K18496]
- 120048001: fibroblast growth factor 2-like [K18497]
- 120062265: fibroblast growth factor 2-like [K18497]
- 120023180: fibroblast growth factor 8b-like [K04358]
- fgf8a (120017410): fibroblast growth factor 8 [K04358]
- 120049095: fibroblast growth factor 4B-like [K04358]
- 120024689: fibroblast growth factor 4B-like [K04358]
- fgf7 (120024785): fibroblast growth factor 7 [K04358]
- 120041990: fibroblast growth factor 6-like [K04358]
- 120042218: fibroblast growth factor 7-like [K04358]
- 120025076: fibroblast growth factor 3-like [K04358]
- 120032082: fibroblast growth factor 4B-like [K04358]
- 120032924: fibroblast growth factor 8b-like [K04358]
- 120044229: fibroblast growth factor 10-like [K04358]
- 120026499: fibroblast growth factor 10-like [K04358]
- fgf20a (120034647): fibroblast growth factor 20a [K04358]
- 120045864: fibroblast growth factor 8-like [K04358]
- 120045983: fibroblast growth factor 4B-like [K04358]
- 120036189: fibroblast growth factor 20-like [K04358]
- 120038216: fibroblast growth factor 16 [K04358]
- 120047427: fibroblast growth factor 18-like [K04358]
- fgf18a (120047485): fibroblast growth factor 18a [K04358]
- fgf20b (120062060): fibroblast growth factor 20b [K04358]
- 120062704: fibroblast growth factor 17-like [K04358]
- 120062925: fibroblast growth factor 10-like [K04358]
- 120062947: fibroblast growth factor 5-like [K04358]
- 120057528: fibroblast growth factor 18-like [K04358]
- 120051777: fibroblast growth factor 10-like [K04358]
- 120052032: fibroblast growth factor 10-like [K04358]
- 120052179: fibroblast growth factor 3-like [K04358]
- 120065783: fibroblast growth factor 4B-like [K04358]
- 120065788: fibroblast growth factor 3-like [K04358]
- 120053534: fibroblast growth factor 3-like [K04358]
- 120053536: fibroblast growth factor 4B-like [K04358]
- 120053848: fibroblast growth factor 17 [K04358]
- 120054107: fibroblast growth factor 6-like [K04358]
- 120055189: fibroblast growth factor 10-like [K04358]
- 120061885: fibroblast growth factor 18-like [K04358]
- 120061898: fibroblast growth factor 18-like [K04358]
- 120045973: fibroblast growth factor 19-like [K22603]
- fgf21 (120045769): fibroblast growth factor 21 [K22429]
- 120049094: fibroblast growth factor 23-like [K22428]
- 120049360: fibroblast growth factor 23-like [K22428]
- 120042004: fibroblast growth factor 23-like [K22428]
- 120031911: fibroblast growth factor 23-like [K22428]
- 120031922: fibroblast growth factor 23-like [K22428]
- 120054106: fibroblast growth factor 23-like isoform X1 [K22428]
- 120039573: nerve growth factor-like [K02582]
- 120024336: nerve growth factor-like [K02582]
- 120064924: nerve growth factor-like [K02582]
- 120061462: nerve growth factor-like [K02582]
- 120025232: brain-derived neurotrophic factor [K04355]
- 120036154: brain-derived neurotrophic factor-like [K04355]
- ntf3 (120036478): neurotrophin-3 [K04356]
- 120044421: insulin [K04526]
- 120046921: LOW QUALITY PROTEIN: insulin-like [K04526]
- 120062047: insulin-like [K04526]
- 120056420: insulin-like [K04526]
- 120031740: insulin-like growth factor I isoform X1 [K05459]
- 120049944: insulin-like growth factor I isoform X1 [K05459]
- igf2b (120066020): insulin-like growth factor 2b [K13769]
- 120042520: platelet-derived growth factor subunit A-like isoform X1 [K04359]
- 120032526: platelet-derived growth factor subunit A-like [K04359]
- 120032527: platelet-derived growth factor subunit A-like [K04359]
- 120036319: platelet-derived growth factor subunit A-like isoform X1 [K04359]
- 120032626: transcription activator MSS11-like [K17386]
- pdgfc (120047418): platelet-derived growth factor C [K05450]
- 120061873: LOW QUALITY PROTEIN: platelet-derived growth factor C-like [K05450]
- 120026095: uncharacterized protein LOC120026095 [K05453]
- kitlga (120054158): kit ligand a [K05461]
- 120019024: vascular endothelial growth factor A-like isoform X1 [K05448]
- 120030848: vascular endothelial growth factor A-A-like isoform X1 [K05448]
- 120048255: vascular endothelial growth factor A-A [K05448]
- 120024517: vascular endothelial growth factor A-A-like isoform X1 [K05448]
- vegfba (120046927): snake venom vascular endothelial growth factor toxin HF [K05448]
- 120062443: vascular endothelial growth factor A-like [K05448]
- pgfb (120023725): placenta growth factor [K16859]
- 120023936: vascular endothelial growth factor A-like [K16859]
- 120059887: placenta growth factor-like [K16859]
- vegfd (120039972): vascular endothelial growth factor D [K05449]
- 120035094: vascular endothelial growth factor C-like [K05449]
- 120057607: vascular endothelial growth factor C-like [K05449]
- 120051992: vascular endothelial growth factor C-like [K05449]
- 120031931: hepatocyte growth factor-like [K05460]
- hgfa (120050076): hepatocyte growth factor a isoform X1 [K05460]
- 120053977: hepatocyte growth factor-like isoform X1 [K05460]
- 120066298: hepatocyte growth factor-like [K05460]
- 120022754: angiopoietin-1-like isoform X1 [K05465]
- angpt1 (120026976): angiopoietin-1 isoform X1 [K05465]
- 120047339: angiopoietin-1-like [K05465]
- 120021988: angiopoietin-2-like [K05466]
- angpt2a (120046651): angiopoietin-2a [K05466]
- 120029386: angiopoietin-2-like [K05466]
- 120022616: ephrin-A1-like [K05462]
- 120022415: ephrin-A3-like [K05462]
- 120021911: ephrin-A5-like [K05462]
- 120039355: ephrin-A3-like [K05462]
- 120043065: ephrin-A1-like [K05462]
- 120025528: ephrin-A5-like [K05462]
- si:dkey-246i14.3 (120043285): ephrin-A4 [K05462]
- 120033253: ephrin-A2-like [K05462]
- 120026750: ephrin-A3-like [K05462]
- 120027291: ephrin-A1-like [K05462]
- 120047781: ephrin-A1-like [K05462]
- 120062749: ephrin-A5-like [K05462]
- 120050809: ephrin-A2-like [K05462]
- 120053918: ephrin-A2-like [K05462]
- 120055120: ephrin-A5b-like [K05462]
- 120055156: ephrin-A2-like [K05462]
- 120044236: glial cell line-derived neurotrophic factor-like [K05452]
- gdnfa (120026435): glial cell line-derived neurotrophic factor [K05452]
- 120053636: glial cell line-derived neurotrophic factor [K05452]
- 120053173: neurturin-like [K25414]
- nrtn (120055179): neurturin [K25414]
- 120019894: artemin-like [K25415]
- 120054342: neurturin [K25415]
- 120055498: artemin [K25415]
- 120032467: persephin-like [K25416]
- 120032468: persephin-like [K25416]
- 120020248: epidermal growth factor receptor-like isoform X1 [K04361; EC 2.7.10.1]
- 120028154: melanoma receptor tyrosine-protein kinase-like [K04361; EC 2.7.10.1]
- 120055996: epidermal growth factor receptor-like [K04361; EC 2.7.10.1]
- 120051015: melanoma receptor tyrosine-protein kinase-like [K04361; EC 2.7.10.1]
- erbb2 (120046383): receptor tyrosine-protein kinase erbB-2 [K05083; EC 2.7.10.1]
- 120059115: receptor tyrosine-protein kinase erbB-3-like [K05084; EC 2.7.10.1]
- 120065194: receptor tyrosine-protein kinase erbB-3-like [K05084; EC 2.7.10.1]
- 120061027: receptor tyrosine-protein kinase erbB-3-like isoform X1 [K05084; EC 2.7.10.1]
- 120061323: receptor tyrosine-protein kinase erbB-3-like isoform X1 [K05084; EC 2.7.10.1]
- 120050848: receptor tyrosine-protein kinase erbB-4-like [K05085; EC 2.7.10.1]
- 120063924: receptor tyrosine-protein kinase erbB-4-like [K05085; EC 2.7.10.1]
- 120057804: receptor tyrosine-protein kinase erbB-4-like [K05085; EC 2.7.10.1]
- fgfr1b (120021867): fibroblast growth factor receptor 1b [K04362; EC 2.7.10.1]
- 120025797: fibroblast growth factor receptor 1-A-like [K04362; EC 2.7.10.1]
- fgfr1a (120063215): fibroblast growth factor receptor 1-A [K04362; EC 2.7.10.1]
- 120066669: LOW QUALITY PROTEIN: fibroblast growth factor receptor 1-A-like [K04362; EC 2.7.10.1]
- 120017472: fibroblast growth factor receptor 2-like isoform X1 [K05093; EC 2.7.10.1]
- 120046432: fibroblast growth factor receptor 2-like isoform X1 [K05093; EC 2.7.10.1]
- 120030600: fibroblast growth factor receptor 4-like [K05095; EC 2.7.10.1]

This pathway is MAPK signaling pathway - Salvelinus namaycush (lake trout).
KEGG pathway snh04010
Class: Environmental Information Processing > Signal transduction

The mitogen-activated protein kinase (MAPK) cascade is a highly conserved module that is involved in various cellular functions, including cell proliferation, differentiation and migration. Mammals express at least four distinctly regulated groups of MAPKs, extracellular signal-related kinases (ERK)-1/2, Jun amino-terminal kinases (JNK1/2/3), p38 proteins (p38alpha/beta/gamma/delta) and ERK5, that are activated by specific MAPKKs: MEK1/2 for ERK1/2, MKK3/6 for the p38, MKK4/7 (JNKK1/2) for the JNKs, and MEK5 for ERK5. Each MAPKK, however, can be activated by more than one MAPKKK, increasing the complexity and diversity of MAPK signalling. Presumably each MAPKKK confers responsiveness to distinct stimuli. For example, activation of ERK1/2 by growth factors depends on the MAPKKK c-Raf, but other MAPKKKs may activate ERK1/2 in response to pro-inflammatory stimuli.
